Organism: Scytalidium lignicola. Proteins placed by automatic annotation (unreviewed entries).

Other members. Genes: B7463_g12737 (A0A3E2GQY3)

Pathway: L-lysine degradation via saccharopine pathway (amino-acid degradation) in Scytalidium lignicola.
